# Pathways in cancer - Perognathus longimembris pacificus (Pacific pocket mouse) (part 2 of 2)
KEGG pathway plop05200
Organism: Perognathus longimembris pacificus (Pacific pocket mouse) (Eukaryotes > Animals > Mammals > Rodents)
The steps and any description are KEGG's general ones. This genome's genes are matched to them by orthology.

[Genes]
- 125345434: LOW QUALITY PROTEIN: transcription factor 7-like 2 [K04491]
- 125345456: LOW QUALITY PROTEIN: transcription factor 7-like 2 [K04491]
- Tcf7l2 (125346046): transcription factor 7-like 2 isoform X1 [K04491]
- Lef1 (125341448): lymphoid enhancer-binding factor 1 isoform X1 [K04492]
- Ctbp2 (125345954): C-terminal binding protein [K04496; EC 1.1.1.428]
- Ctbp1 (125364439): C-terminal binding protein [K04496; EC 1.1.1.428]
- Crebbp (125340965): CREB-binding protein isoform X1 [K04498; EC 2.3.1.48]
- Ep300 (125357982): histone acetyltransferase p300 isoform X1 [K04498; EC 2.3.1.48]
- Smad2 (125364233): mothers against decapentaplegic homolog 2 [K04500]
- Smad4 (125364252): mothers against decapentaplegic homolog 4 isoform X1 [K04501]
- Ccnd1 (125362637): G1/S-specific cyclin-D1 [K04503]
- Ppard (125352665): peroxisome proliferator-activated receptor delta isoform X1 [K04504]
- Rhoa (125342586): transforming protein RhoA [K04513]
- 125347858: transforming protein RhoA-like [K04513]
- 125367464: transforming protein RhoA-like [K04513]
- Rock1 (125364223): rho-associated protein kinase 1 isoform X1 [K04514; EC 2.7.11.39]
- Camk2a (125340006): LOW QUALITY PROTEIN: calcium/calmodulin-dependent protein kinase type II subunit alpha [K04515; EC 2.7.11.17]
- Camk2d (125341471): calcium/calmodulin-dependent protein kinase type II subunit delta isoform X1 [K04515; EC 2.7.11.17]
- 125345128: calcium/calmodulin-dependent protein kinase (CaM kinase) II [K04515; EC 2.7.11.17]
- Camk2g (125346474): calcium/calmodulin-dependent protein kinase type II subunit gamma isoform X1 [K04515; EC 2.7.11.17]
- Camk2b (125346610): calcium/calmodulin-dependent protein kinase type II subunit beta isoform X1 [K04515; EC 2.7.11.17]
- 125354342: LOW QUALITY PROTEIN: guanine nucleotide-binding protein G(I)/G(S)/G(T) subunit beta-1-like [K04536]
- Gnb1 (125354476): guanine nucleotide-binding protein G(I)/G(S)/G(T) subunit beta-1 [K04536]
- Gnb2 (125367713): guanine nucleotide-binding protein G(I)/G(S)/G(T) subunit beta-2 [K04537]
- Gnb4 (125351951): guanine nucleotide-binding protein subunit beta-4 [K04538]
- Gnb5 (125340508): guanine nucleotide-binding protein subunit beta-5 [K04539]
- Gng3 (125362753): guanine nucleotide-binding protein G(I)/G(S)/G(O) subunit gamma-3 [K04540]
- Gng4 (125367180): guanine nucleotide-binding protein G(I)/G(S)/G(O) subunit gamma-4 [K04541]
- Gng5 (125355344): guanine nucleotide-binding protein G(I)/G(S)/G(O) subunit gamma-5 [K04542]
- 125365739: guanine nucleotide-binding protein G(I)/G(S)/G(O) subunit gamma-5-like [K04542]
- Gng7 (125348661): guanine nucleotide-binding protein G(I)/G(S)/G(O) subunit gamma-7 [K04543]
- Gng8 (125338821): guanine nucleotide-binding protein G(I)/G(S)/G(O) subunit gamma-8 [K04544]
- Gng10 (125346482): guanine nucleotide-binding protein G(I)/G(S)/G(O) subunit gamma-10 [K04545]
- 125347860: guanine nucleotide-binding protein G(I)/G(S)/G(O) subunit gamma-10 [K04545]
- 125364853: guanine nucleotide-binding protein G(I)/G(S)/G(O) subunit gamma-10 [K04545]
- 125365699: guanine nucleotide-binding protein G(I)/G(S)/G(O) subunit gamma-10 [K04545]
- 125366881: guanine nucleotide-binding protein G(I)/G(S)/G(O) subunit gamma-10 [K04545]
- Gng11 (125347011): guanine nucleotide-binding protein G(I)/G(S)/G(O) subunit gamma-11 [K04546]
- Gng13 (125340963): guanine nucleotide-binding protein G(I)/G(S)/G(O) subunit gamma-13 [K04547]
- Gngt1 (125345835): guanine nucleotide-binding protein G(T) subunit gamma-T1 [K04548]
- Gngt2 (125365469): guanine nucleotide-binding protein G(I)/G(S)/G(O) subunit gamma-T2 [K04549]
- Bcl2l1 (125353354): bcl-2-like protein 1 isoform X1 [K04570]
- Gnai2 (125342659): guanine nucleotide-binding protein G(i) subunit alpha-2 [K04630]
- Gnai1 (125346949): guanine nucleotide-binding protein G(i) subunit alpha-1 [K04630]
- Gnai3 (125363844): guanine nucleotide-binding protein G(i) subunit alpha-3 [K04630]
- 125352423: neuroendocrine secretory protein 55-like [K04632]
- 125353923: guanine nucleotide-binding protein G(s) subunit alpha isoforms XLas isoform X1 [K04632]
- Gnaq (125340416): guanine nucleotide-binding protein G(q) subunit alpha [K04634]
- Gna11 (125348648): guanine nucleotide-binding protein subunit alpha-11 [K04635]
- Gna13 (125365237): guanine nucleotide-binding protein subunit alpha-13 [K04639]
- Bmp4 (125363324): bone morphogenetic protein 4 [K04662]
- Tgfbr1 (125345915): TGF-beta receptor type-1 isoform X1 [K04674; EC 2.7.11.30]
- Sp1 (125364008): transcription factor Sp1 isoform X1 [K04684]
- 125360741: cyclin-dependent kinase inhibitor 2B [K04685]
- Ifng (125347731): interferon gamma [K04687]
- Rps6kb2 (125361319): ribosomal protein S6 kinase beta-2 isoform X1 [K04688; EC 2.7.11.1]
- Rps6kb1 (125366566): ribosomal protein S6 kinase beta-1 isoform X1 [K04688; EC 2.7.11.1]
- Stat3 (125366353): signal transducer and activator of transcription 3 isoform X1 [K04692]
- Pim1 (125352637): serine/threonine-protein kinase pim-1 [K04702; EC 2.7.11.1]
- Cbl (125349649): E3 ubiquitin-protein ligase CBL [K04707; EC 2.3.2.27]
- Xiap (125343374): E3 ubiquitin-protein ligase XIAP [K04725; EC 2.3.2.27]
- Bid (125342721): BH3-interacting domain death agonist [K04726]
- Nfkbia (125363243): NF-kappa-B inhibitor alpha [K04734]
- Rela (125361933): transcription factor p65 isoform X1 [K04735]
- 125345392: interleukin 3 receptor alpha [K04737]
- Csf2rb (125358617): cytokine receptor common subunit beta [K04738]
- Il6r (125359167): LOW QUALITY PROTEIN: interleukin-6 receptor subunit alpha [K05055]
- Il6st (125367391): interleukin-6 receptor subunit beta isoform X1 [K05060]
- Csf3r (125354924): granulocyte colony-stimulating factor receptor [K05061]
- Il12rb1 (125347718): interleukin-12 receptor subunit beta-1 [K05063]
- Il12rb2 (125355280): interleukin-12 receptor subunit beta-2 isoform X1 [K05064]
- Il23r (125354320): interleukin-23 receptor [K05065]
- 125345387: granulocyte-macrophage colony-stimulating factor receptor alpha [K05066]
- Il5ra (125358074): interleukin-5 receptor subunit alpha [K05067]
- Il2ra (125367340): interleukin-2 receptor subunit alpha [K05068]
- Il2rb (125353753): interleukin-2 receptor subunit beta [K05069]
- Il2rg (125343243): cytokine receptor common subunit gamma [K05070]
- Il4r (125341213): interleukin-4 receptor subunit alpha [K05071]
- Il7r (125367735): interleukin-7 receptor subunit alpha [K05072]
- Il15ra (125367339): interleukin-15 receptor subunit alpha [K05074]
- Il13ra1 (125343699): interleukin-13 receptor subunit alpha-1 isoform X1 [K05076]
- Epor (125348745): erythropoietin receptor [K05079]
- Erbb2 (125365164): receptor tyrosine-protein kinase erbB-2 isoform X1 [K05083; EC 2.7.10.1]
- Igf1r (125368530): insulin-like growth factor 1 receptor isoform X1 [K05087; EC 2.7.10.1]
- Pdgfrb (125339985): platelet-derived growth factor receptor beta [K05089; EC 2.7.10.1]
- Csf1r (125340058): macrophage colony-stimulating factor 1 receptor [K05090; EC 2.7.10.1]
- Kit (125364419): mast/stem cell growth factor receptor Kit isoform X1 [K05091; EC 2.7.10.1]
- Flt3 (125348391): receptor-type tyrosine-protein kinase FLT3 isoform X1 [K05092; EC 2.7.10.1]
- 125345313: fibroblast growth factor receptor 2 [K05093; EC 2.7.10.1]
- Fgfr2 (125345984): fibroblast growth factor receptor 2 isoform X1 [K05093; EC 2.7.10.1]
- Fgfr3 (125364429): fibroblast growth factor receptor 3 isoform X1 [K05094; EC 2.7.10.1]
- Fgfr4 (125341968): fibroblast growth factor receptor 4 isoform X1 [K05095; EC 2.7.10.1]
- Flt4 (125342051): vascular endothelial growth factor receptor 3 isoform X1 [K05097; EC 2.7.10.1]
- Met (125347055): hepatocyte growth factor receptor isoform X1 [K05099; EC 2.7.10.1]
- Alk (125356598): anaplastic lymphoma kinase [K05119; EC 2.7.10.1]
- Ret (125344289): proto-oncogene tyrosine-protein kinase receptor Ret [K05126; EC 2.7.10.1]
- Ifnar1 (125351500): interferon alpha/beta receptor 1 [K05130]
- Ifnar2 (125351502): interferon alpha/beta receptor 2 [K05131]
- Ifngr1 (125357332): interferon gamma receptor 1 [K05132]
- Ifngr2 (125351499): interferon gamma receptor 2 [K05133]
- Il12a (125351136): interleukin-12 subunit alpha [K05406]
- 125352688: interferon alpha [K05414]
- 125352696: interferon alpha [K05414]
- 125352709: interferon alpha [K05414]
- 125355685: interferon alpha [K05414]
- 125355696: interferon alpha [K05414]
- 125355728: interferon alpha [K05414]
- 125355740: interferon alpha [K05414]
- 125355751: interferon alpha [K05414]
- Il12b (125342078): interleukin-12 subunit beta [K05425]
- Il23a (125362876): interleukin-23 subunit alpha [K05426]
- Il5 (125341926): interleukin-5 [K05428]
- Il2 (125341318): interleukin-2 [K05429]
- Il7 (125360703): interleukin-7 [K05431]
- Il15 (125341450): interleukin-15 [K05433]
- Il13 (125341804): interleukin-13 [K05435]
- Epo (125350710): erythropoietin [K05437]
- Vegfa (125352543): LOW QUALITY PROTEIN: vascular endothelial growth factor A [K05448]
- Vegfc (125339553): vascular endothelial growth factor C [K05449]
- Vegfd (125343391): vascular endothelial growth factor D [K05449]
- Flt3lg (125339049): fms-related tyrosine kinase 3 ligand [K05454]
- Igf1 (125359379): insulin-like growth factor I isoform X1 [K05459]
- Hgf (125346953): hepatocyte growth factor isoform X1 [K05460]
- Kitlg (125360533): kit ligand isoform X1 [K05461]
- Lamc1 (125360004): laminin subunit gamma-1 [K05635]
- Lamb1 (125346879): laminin subunit beta-1 isoform X1 [K05636]
- Lama2 (125357277): laminin subunit alpha-2 [K05637]
- Lama1 (125364133): laminin subunit alpha-1 [K05637]
- Nfe2l2 (125350523): nuclear factor erythroid 2-related factor 2 isoform X1 [K05638]
- Cdh1 (125358251): LOW QUALITY PROTEIN: cadherin-1 [K05689]
- Ctnna1 (125340185): catenin alpha-1 isoform X1 [K05691]
- Ctnna3 (125346374): catenin alpha-3 [K05691]
- Ctnna2 (125356242): catenin alpha-2 [K05691]
- Fn1 (125350332): fibronectin isoform X1 [K05717]
- Itgb1 (125366727): integrin beta-1 [K05719]
- Ptk2 (125360764): focal adhesion kinase 1 isoform X1 [K05725; EC 2.7.10.2]
- Plcb2 (125340765): 1-phosphatidylinositol 4,5-bisphosphate phosphodiesterase beta-2 isoform X1 [K05858; EC 3.1.4.11]
- Plcb4 (125353265): 1-phosphatidylinositol 4,5-bisphosphate phosphodiesterase beta-4 isoform X1 [K05858; EC 3.1.4.11]
- Plcb1 (125353267): 1-phosphatidylinositol 4,5-bisphosphate phosphodiesterase beta-1 isoform X1 [K05858; EC 3.1.4.11]
- Plcb3 (125362680): 1-phosphatidylinositol 4,5-bisphosphate phosphodiesterase beta-3 isoform X1 [K05858; EC 3.1.4.11]
- Plcg2 (125357867): LOW QUALITY PROTEIN: 1-phosphatidylinositol 4,5-bisphosphate phosphodiesterase gamma-2 [K05859; EC 3.1.4.11]
- Dll3 (125338938): delta [K06051]
- Dll4 (125341176): delta [K06051]
- Dll1 (125357503): delta [K06051]
- Jag1 (125353256): jagged-1 [K06052]
- Hes1 (125351861): transcription factor HES-1 [K06054]
- Hes5 (125354209): transcription factor HES-5 [K06055]
- Hdac1 (125354859): histone deacetylase 1 [K06067; EC 3.5.1.98]
- Hdac2 (125357200): histone deacetylase 2 isoform X1 [K06067; EC 3.5.1.98]
- 125359756: LOW QUALITY PROTEIN: histone deacetylase 2-like [K06067; EC 3.5.1.98]
- Ptch1 (125339795): patched 1 [K06225]
- Smo (125347120): smoothened homolog [K06226]
- Sufu (125346107): suppressor of fused homolog isoform X1 [K06229]
- Gli3 (125346672): transcriptional activator GLI3 [K06230]
- Hhip (125341439): hedgehog interacting protein [K06231]
- Col4a6 (125343870): collagen alpha-6(IV) chain isoform X1 [K06237]
- Col4a5 (125344255): collagen alpha-5(IV) chain isoform X1 [K06237]
- Col4a1 (125348106): collagen alpha-1(IV) chain isoform X1 [K06237]
- Col4a2 (125348107): LOW QUALITY PROTEIN: collagen alpha-2(IV) chain [K06237]
- Col4a4 (125350237): collagen alpha-4(IV) chain isoform X1 [K06237]
- Col4a3 (125350238): collagen alpha-3(IV) chain isoform X1 [K06237]
- Lama5 (125353773): LOW QUALITY PROTEIN: laminin subunit alpha-5 [K06240]
- Lama3 (125363903): laminin subunit alpha-3 isoform X1 [K06240]
- Lama4 (125357195): laminin subunit alpha-4 isoform X1 [K06241]
- Lamb2 (125342554): laminin subunit beta-2 isoform X1 [K06243]
- Lamb3 (125359631): laminin subunit beta-3 isoform X1 [K06244]
- Lamb4 (125346878): LOW QUALITY PROTEIN: laminin subunit beta-4 [K06245]
- Lamc2 (125359512): laminin subunit gamma-2 [K06246]
- Lamc3 (125353209): LOW QUALITY PROTEIN: laminin subunit gamma-3 [K06247]
- Itga2b (125365988): integrin alpha-IIb isoform X1 [K06476]
- Itga2 (125367487): integrin alpha-2 [K06481]
- Itga3 (125365969): integrin alpha-3 isoform X1 [K06482]
- Itga6 (125350555): integrin alpha-6 isoform X1 [K06485]
- Itgav (125350485): integrin alpha-V [K06487]
- Rb1 (125348277): retinoblastoma-associated protein isoform X1 [K06618]
- Abl1 (125350456): tyrosine-protein kinase ABL1 isoform X1 [K06619; EC 2.7.10.2]
- E2f3 (125352980): transcription factor E2F3 isoform X1 [K06620]
- 125360604: cyclin-dependent kinase inhibitor 2A [K06621]
- Cdkn1b (125342836): cyclin-dependent kinase inhibitor 1B [K06624]
- Cdkn1a (125352645): cyclin-dependent kinase inhibitor 1 [K06625]
- Ccne1 (125338744): G1/S-specific cyclin-E1 [K06626]
- Ccne2 (125360962): G1/S-specific cyclin-E2 [K06626]
- 125339709: LOW QUALITY PROTEIN: cyclin-A2-like [K06627]
- Ccna2 (125341412): cyclin-A2 [K06627]
- Ccna1 (125347890): cyclin-A1 [K06627]
- Mdm2 (125361439): E3 ubiquitin-protein ligase Mdm2 [K06643; EC 2.3.2.27]
- Dcc (125364144): deleted in colorectal carcinoma [K06765]
- Foxo1 (125348328): forkhead box protein O1 [K07201]
- Mtor (125354571): serine/threonine-protein kinase mTOR [K07203; EC 2.7.11.1]
- Ikbkb (125339226): inhibitor of nuclear factor kappa-B kinase subunit beta [K07209; EC 2.7.11.10]
- Ikbkg (125343265): NF-kappa-B essential modulator isoform X1 [K07210]
- Slc2a1 (125355023): solute carrier family 2, facilitated glucose transporter member 1 [K07299]
- Arhgef12 (125349660): Rho guanine nucleotide exchange factor 12 [K07532]
- Gng2 (125362976): guanine nucleotide-binding protein G(I)/G(S)/G(O) subunit gamma-2 [K07826]
- Kras (125342925): GTPase KRas isoform X1 [K07827]
- Nras (125355453): GTPase NRas [K07828]
- Rala (125346686): ras-related protein Ral-A [K07834]
- 125339312: ras-related protein Ral-B-like [K07835]
- Ralb (125368361): ras-related protein Ral-B [K07835]
- Rac2 (125353732): ras-related C3 botulinum toxin substrate 2 [K07860]
- Rac3 (125365137): ras-related C3 botulinum toxin substrate 3 isoform X1 [K07861]
- Rassf5 (125359470): Ras association domain-containing protein 5 [K08015]
- Adcy1 (125345732): adenylate cyclase type 1 [K08041; EC 4.6.1.1]
- Adcy2 (125367715): adenylate cyclase type 2 [K08042; EC 4.6.1.1]
- Adcy3 (125356676): adenylate cyclase type 3 isoform X1 [K08043; EC 4.6.1.1]
- 125345042: adenylate cyclase 4 [K08044; EC 4.6.1.1]
- Adcy4 (125363469): LOW QUALITY PROTEIN: adenylate cyclase type 4 [K08044; EC 4.6.1.1]
- Adcy5 (125351778): adenylate cyclase type 5 [K08045; EC 4.6.1.1]
- Adcy6 (125365347): adenylate cyclase type 6 isoform X1 [K08046; EC 4.6.1.1]
- Adcy7 (125358478): adenylate cyclase type 7 isoform X1 [K08047; EC 4.6.1.1]
- Adcy8 (125360503): adenylate cyclase type 8 isoform X1 [K08048; EC 4.6.1.1]
- Adcy9 (125340976): adenylate cyclase type 9 isoform X1 [K08049; EC 4.6.1.1]
- Hif1a (125362893): hypoxia-inducible factor 1-alpha isoform X1 [K08268]
- Runx1 (125351473): runt-related transcription factor 1 isoform X1 [K08367]
- Rxra (125350952): LOW QUALITY PROTEIN: retinoic acid receptor RXR-alpha [K08524]
- Rxrb (125352712): retinoic acid receptor RXR-beta isoform X1 [K08525]
- Rxrg (125359173): retinoic acid receptor RXR-gamma isoform X1 [K08526]
- Rara (125365475): retinoic acid receptor alpha isoform X1 [K08527]
- Rarb (125358665): retinoic acid receptor beta [K08528]
- Pparg (125358817): LOW QUALITY PROTEIN: peroxisome proliferator-activated receptor gamma [K08530]
- Esr1 (125357415): estrogen receptor isoform X1 [K08550]
- Esr2 (125363128): estrogen receptor beta isoform X1 [K08551]
- Ar (125344191): androgen receptor [K08557]
- Birc5 (125365370): baculoviral IAP repeat-containing protein 5 [K08731]
- 125344534: ral guanine nucleotide dissociation stimulator-like [K08732]
- 125344567: ral guanine nucleotide dissociation stimulator-like [K08732]
- 125344605: ral guanine nucleotide dissociation stimulator-like [K08732]
- Ralgds (125350781): ral guanine nucleotide dissociation stimulator isoform X1 [K08732]
- 125352435: LOW QUALITY PROTEIN: ral guanine nucleotide dissociation stimulator-like [K08732]
- 125352446: LOW QUALITY PROTEIN: ral guanine nucleotide dissociation stimulator-like [K08732]
- 125352469: LOW QUALITY PROTEIN: ral guanine nucleotide dissociation stimulator-like [K08732]
- 125364257: LOW QUALITY PROTEIN: ral guanine nucleotide dissociation stimulator-like [K08732]
- Appl1 (125358562): DCC-interacting protein 13 alpha [K08733]
- Mlh1 (125353166): DNA mismatch repair protein MLH1 [K08734]
- Msh2 (125356467): DNA mismatch repair protein MSH2 [K08735]
- Msh3 (125339816): DNA mismatch repair protein MSH3 [K08736]
- Msh6 (125356465): DNA mismatch repair protein MSH6 [K08737]
- 125340682: cytochrome c [K08738]
- 125342686: cytochrome c [K08738]
- 125343758: cytochrome c [K08738]
- 125343937: cytochrome c [K08738]
- 125346485: cytochrome c [K08738]
- 125346688: cytochrome c [K08738]
- 125346809: cytochrome c [K08738]
- 125346839: cytochrome c [K08738]
- 125349968: cytochrome c [K08738]
- 125350033: cytochrome c [K08738]
- 125352267: cytochrome c [K08738]
- 125353077: cytochrome c [K08738]
- 125353474: cytochrome c [K08738]
- 125357681: cytochrome c [K08738]
- 125363102: cytochrome c [K08738]
- 125363274: cytochrome c [K08738]
- 125365590: cytochrome c [K08738]
- 125366846: cytochrome c [K08738]
- Ralbp1 (125363894): RalA-binding protein 1 [K08773]
- Tgfa (125356867): protransforming growth factor alpha isoform X1 [K08774]
- Brca2 (125348364): breast cancer type 2 susceptibility protein isoform X1 [K08775]
- Dapk1 (125339601): death-associated protein kinase [K08803; EC 2.7.11.1]
- Dapk2 (125340930): death-associated protein kinase [K08803; EC 2.7.11.1]
- 125345277: death-associated protein kinase [K08803; EC 2.7.11.1]
- Dapk3 (125348597): death-associated protein kinase [K08803; EC 2.7.11.1]
- Pim2 (125343326): proto-oncogene serine/threonine-protein kinase Pim-2 [K08806; EC 2.7.11.1]
- Araf (125343344): serine/threonine-protein kinase A-Raf [K08845; EC 2.7.11.1]
- Bcr (125349401): breakpoint cluster region protein [K08878; EC 2.7.11.1]
- Cebpa (125338679): LOW QUALITY PROTEIN: CCAAT/enhancer-binding protein alpha [K09055]
- Heyl (125354965): hairy/enhancer-of-split related with YRPW motif-like protein [K09091]
- Hey2 (125357258): hairy/enhancer-of-split related with YRPW motif protein 2 [K09091]
- Hey1 (125360910): hairy/enhancer-of-split related with YRPW motif protein 1 isoform X1 [K09091]
- Epas1 (125356478): LOW QUALITY PROTEIN: endothelial PAS domain-containing protein 1 [K09095]
- Arnt (125360055): aryl hydrocarbon receptor nuclear translocator isoform X1 [K09097]
- Ncoa1 (125356680): nuclear receptor coactivator 1 isoform X1 [K09101; EC 2.3.1.48]
- Ccdc6 (125346348): coiled-coil domain-containing protein 6 [K09288]
- Ncoa4 (125346588): nuclear receptor coactivator 4 [K09289]
- Tpm3 (125360089): tropomyosin alpha-3 chain isoform X1 [K09290]
- Tpr (125359939): nucleoprotein TPR [K09291]
- Tfg (125351631): protein TFG [K09292]
- Pax8 (125356089): paired box protein Pax-8 isoform X1 [K09293]
- Nkx3-1 (125339596): homeobox protein Nkx-3.1 [K09348]
- E2f2 (125354710): transcription factor E2F2 [K09389]
- Spi1 (125362209): transcription factor PU.1 isoform X1 [K09438]
- Mitf (125358743): microphthalmia-associated transcription factor isoform X1 [K09455]
- Hsp90b1 (125359316): endoplasmin [K09487]
- Egln2 (125339007): hypoxia-inducible factor prolyl hydroxylase [K09592; EC 1.14.11.29]
- Egln3 (125363127): hypoxia-inducible factor prolyl hydroxylase [K09592; EC 1.14.11.29]
- Egln1 (125366756): hypoxia-inducible factor prolyl hydroxylase [K09592; EC 1.14.11.29]
- Agt (125367128): angiotensinogen [K09821]
- Traf4 (125365843): TNF receptor-associated factor 4 [K09848]
- Traf5 (125359340): TNF receptor-associated factor 5 isoform X1 [K09849]
- Rassf1 (125342687): Ras association domain-containing protein 1 [K09850]
- Cxcl8 (125365001): interleukin-8 [K10030]
- Cxcl12 (125346572): C-X-C motif chemokine 12 [K10031]
- Runx1t1 (125360994): protein CBFA2T1 isoform X1 [K10053]
- Pml (125338693): protein PML isoform X1 [K10054; EC 2.3.2.-]
- Zbtb16 (125349586): zinc finger and BTB domain-containing protein 16 [K10055]
- Jup (125365560): junction plakoglobin [K10056]
- Pmaip1 (125363917): phorbol-12-myristate-13-acetate-induced protein 1 [K10131]
- Bbc3 (125368306): bcl-2-binding component 3 isoform X1 [K10132]
- Ddb2 (125362234): DNA damage-binding protein 2 isoform X1 [K10140]
- Ccnd3 (125352590): G1/S-specific cyclin-D3 isoform X1 [K10152]
- Keap1 (125348735): kelch-like ECH-associated protein 1 [K10456]
- Zbtb17 (125354615): zinc finger and BTB domain-containing protein 17 isoform X1 [K10500]
- Ptch2 (125355063): patched 2 [K11101]
- 125345084: telomerase reverse transcriptase [K11126; EC 2.7.7.49]
- 125345087: telomerase reverse transcriptase [K11126; EC 2.7.7.49]
- Jak1 (125355256): tyrosine-protein kinase JAK1 [K11217; EC 2.7.10.2]
- Jak3 (125348908): tyrosine-protein kinase JAK3 isoform X1 [K11218; EC 2.7.10.2]
- Stat1 (125350458): signal transducer and activator of transcription 1-alpha/beta [K11220]
- Stat2 (125362786): signal transducer and activator of transcription 2 isoform X1 [K11221]
- Stat4 (125350457): signal transducer and activator of transcription 4 [K11222]
- 125366352: signal transducer and activator of transcription 5A [K11223]
- Stat5b (125365131): signal transducer and activator of transcription 5B isoform X1 [K11224]
- Stat6 (125362449): signal transducer and activator of transcription 6 [K11225]
- Ncoa3 (125353866): nuclear receptor coactivator 3 isoform X1 [K11256; EC 2.3.1.48]
- Ptgs2 (125359010): prostaglandin G/H synthase 2 [K11987; EC 1.14.99.1]
- Shh (125345721): sonic hedgehog [K11988]
- Arhgef1 (125368347): Rho guanine nucleotide exchange factor 1 [K12330]
- Arhgef11 (125360011): Rho guanine nucleotide exchange factor 11 [K12331]
- Rasgrp2 (125362619): LOW QUALITY PROTEIN: RAS guanyl-releasing protein 2 [K12361]
- Rasgrp3 (125356569): ras guanyl-releasing protein 3 isoform X1 [K12362]
- Rasgrp4 (125338677): RAS guanyl-releasing protein 4 isoform X1 [K12363]
- Nos2 (125365394): nitric oxide synthase, inducible [K13241; EC 1.14.13.39]
- Tgfb1 (125338685): transforming growth factor beta-1 proprotein isoform X1 [K13375]
- Tgfb2 (125359114): transforming growth factor beta-2 proprotein isoform X1 [K13376]
- Tgfb3 (125363309): transforming growth factor beta-3 proprotein [K13377]
- Igf2 (125361599): insulin-like growth factor II isoform X1 [K13769]
- Bak1 (125352692): bcl-2 homologous antagonist/killer [K14021]
- Eml4 (125356514): echinoderm microtubule-associated protein-like 4 isoform X1 [K15420]
- Arnt2 (125368052): aryl hydrocarbon receptor nuclear translocator 2 isoform X1 [K15589]
- 125368185: LOW QUALITY PROTEIN: aryl hydrocarbon receptor nuclear translocator 2-like [K15589]
- Birc2 (125349685): baculoviral IAP repeat-containing protein 2 isoform X1 [K16060]
- Birc7 (125353786): baculoviral IAP repeat-containing protein 7 [K16061]
- Bcl2l11 (125356068): bcl-2-like protein 11 isoform X1 [K16341]
- Edn1 (125353026): endothelin-1 [K16366]
- Gli1 (125362294): zinc finger protein GLI1 isoform X1 [K16797]
- Gli2 (125368077): zinc finger protein GLI2 isoform X1 [K16798]
- Vegfb (125361173): vascular endothelial growth factor B isoform X1 [K16858]
- Pgf (125363322): placenta growth factor isoform X1 [K16859]
- Pdgfb (125358224): platelet-derived growth factor subunit B [K17386]
- Rock2 (125356729): rho-associated protein kinase 2 isoform X1 [K17388; EC 2.7.11.39]
- E2f1 (125352360): transcription factor E2F1 [K17454]
- Fgf1 (125339912): fibroblast growth factor 1 [K18496]
- Fgf2 (125341650): fibroblast growth factor 2 [K18497]
- Kif7 (125368392): kinesin-like protein KIF7 isoform X1 [K18806]
- Plekhg5 (125354513): pleckstrin homology domain-containing family G member 5 [K19464]
- Prkcb (125340531): protein kinase C beta type isoform X1 [K19662; EC 2.7.11.13]
- Prkcg (125338673): protein kinase C gamma type [K19663; EC 2.7.11.13]
- Notch2 (125355486): Notch 2 [K20994]
- Notch3 (125348868): Notch 3 [K20995]
- Notch4 (125352735): Notch 4 [K20996]
- Bmp2 (125353272): bone morphogenetic protein 2 [K21283]
- Jag2 (125363349): jagged-2 [K21635]
- Txnrd2 (125349389): thioredoxin reductase (NADPH) [K22182; EC 1.8.1.9]
- Txnrd3 (125357961): thioredoxin reductase (NADPH) [K22182; EC 1.8.1.9]
- Txnrd1 (125359242): thioredoxin reductase (NADPH) [K22182; EC 1.8.1.9]
- Fgf21 (125338869): fibroblast growth factor 21 [K22429]
- Fgf19 (125362638): fibroblast growth factor 19 [K22603]
- Smad3 (125341157): mothers against decapentaplegic homolog 3 [K23605]
- 125361333: glutathione S-transferase P isoform X1 [K23790; EC 2.5.1.18]
